Polypeptide chain elongation in Bacillus timonensis

Class: Protein biosynthesis. Proteins placed by automatic annotation (unreviewed entries).

Other members. Genes: efp (E1I69_15630, A0A4S3PQ14)
